Pathway: Taurine and hypotaurine metabolism - Corynebacterium liangguodongii
KEGG pathway clia00430
Organism: Corynebacterium liangguodongii (Prokaryotes > Bacteria > Actinomycetota > Corynebacterium)
Genes are placed on KEGG's reference pathway by orthology. The organism may not use every step.
Class: Metabolism > Metabolism of other amino acids

Phosphate acetyltransferase-acetate kinase pathway, acetyl-CoA => acetate (module M00579, complete in this genome)
(1) Acetyl-CoA <=> Acetyl phosphate. Acetyl-CoA + Orthophosphate <=> CoA + Acetyl phosphate (R00230, EC 2.3.1.8). Catalysed by phosphate acetyltransferase: C3E79_09650.
(2) Acetyl phosphate <=> Acetate. ATP + Acetate <=> ADP + Acetyl phosphate (R00315, EC 2.7.2.1). Catalysed by acetate kinase: C3E79_09645.

Modules complete in this genome
* Phosphate acetyltransferase-acetate kinase pathway, acetyl-CoA => acetate (M00579)
